Organism: Triplophysa tibetana. Proteins placed by automatic annotation (unreviewed entries).

Sub-pathway: (S)-allantoin from urate
Step 1 of 3: factor independent urate hydroxylase (EC 1.7.3.3). Genes: E1301_Tti020470 (A0A5A9NDD6)
  urate + O2 + H2O = 5-hydroxyisourate + H2O2 [RHEA:21368]
Step 3 of 3: 2-oxo-4-hydroxy-4-carboxy-5-ureidoimidazoline decarboxylase (EC 4.1.1.97). Genes: E1301_Tti017241 (A0A5A9N5Q2)
  5-hydroxy-2-oxo-4-ureido-2,5-dihydro-1H-imidazole-5-carboxylate + H(+) = (S)-allantoin + CO2 [RHEA:26301]

Pathway: urate degradation (purine metabolism) in Triplophysa tibetana.
